MapMan bin: RNA processing > pre-RNA splicing > spliceosome-associated non-snRNP factor activities > splicing factor (SR30/34)
Species: Beta vulgaris subsp. vulgaris
Database: MapMan bin assignment (MapMan store resource 534)
Identifier: 16.1.4.1
Parent bin: RNA processing > pre-RNA splicing > spliceosome-associated non-snRNP factor activities

Genes assigned to this bin (4):
bv1_002190_gtmz, bv4_075880_trmx, bv7_164000_fgsn, bv_000160_nkct
